Calvin cycle in Porphyra umbilicalis

Class: Carbohydrate biosynthesis. Proteins placed by automatic annotation (unreviewed entries).

Member: phosphoribulokinase (EC 2.7.1.19). Genes: BU14_0847s0009 (A0A1X6NNT3), BU14_0138s0013 (A0A1X6PA11)
  D-ribulose 5-phosphate + ATP = D-ribulose 1,5-bisphosphate + ADP + H(+) [RHEA:19365]
